Protein modification
Prasinoderma coloniale, MapMan bin assignment (PLAZA 5.0)

Identifier: 18
Child terms with annotated genes: Protein modification > glycosylation (26); Protein modification > methylation (6); Protein modification > targeting peptide maturation (24); Protein modification > cysteine disulfide formation (7); Protein modification > protein folding (38); Protein modification > acetylation (8); Protein modification > lipidation (11); Protein modification > phosphorylation (106); Protein modification > tyrosine sulfation (1); Protein modification > S-nitrosylation (1); Protein modification > S-glutathionylation (3); Protein modification > hydroxylation (7)

Protein modification > glycosylation (26):
- PRCOL_00000161
- PRCOL_00000371
- PRCOL_00000897
- PRCOL_00001229
- PRCOL_00001236
- PRCOL_00001376
- PRCOL_00001591
- PRCOL_00001728
- PRCOL_00002185
- PRCOL_00002569
- PRCOL_00003026
- PRCOL_00003622
- PRCOL_00003662
- PRCOL_00003720
- PRCOL_00003734
- PRCOL_00004250
- PRCOL_00004509
- PRCOL_00004700
- PRCOL_00005636
- PRCOL_00006028
- PRCOL_00006338
- PRCOL_00006487
- PRCOL_00006546
- PRCOL_00006929
- PRCOL_00006983
- PRCOL_00007053

Protein modification > methylation (6):
PRCOL_00002165 PRCOL_00005813 PRCOL_00004414 PRCOL_00004569 PRCOL_00004012 PRCOL_00002472

Protein modification > targeting peptide maturation (24):
- PRCOL_00000027
- PRCOL_00000211
- PRCOL_00000248
- PRCOL_00000595
- PRCOL_00000631
- PRCOL_00001043
- PRCOL_00001485
- PRCOL_00002209
- PRCOL_00003522
- PRCOL_00003978
- PRCOL_00004103
- PRCOL_00004266
- PRCOL_00004407
- PRCOL_00004556
- PRCOL_00004624
- PRCOL_00004757
- PRCOL_00004777
- PRCOL_00005085
- PRCOL_00005433
- PRCOL_00005585
- PRCOL_00005679
- PRCOL_00005929
- PRCOL_00006256
- PRCOL_00006740

Protein modification > cysteine disulfide formation (7):
- PRCOL_00005748
- PRCOL_00003732
- PRCOL_00004471
- PRCOL_00002430
- PRCOL_00001319
- PRCOL_00002964
- PRCOL_00000170

Protein modification > protein folding (38):
PRCOL_00000271, PRCOL_00000305, PRCOL_00000339, PRCOL_00000343, PRCOL_00000394, PRCOL_00000529, PRCOL_00000630, PRCOL_00000638, PRCOL_00000874, PRCOL_00001018, PRCOL_00001212, PRCOL_00001222, PRCOL_00001277, PRCOL_00001329, PRCOL_00001826, PRCOL_00002062, PRCOL_00002428, PRCOL_00002510, PRCOL_00002578, PRCOL_00002671, PRCOL_00002693, PRCOL_00002731, PRCOL_00002965, PRCOL_00003620, PRCOL_00003862,
PRCOL_00004771, PRCOL_00004883, PRCOL_00004958, PRCOL_00004995, PRCOL_00005321, PRCOL_00005368, PRCOL_00005419, PRCOL_00005621, PRCOL_00005663, PRCOL_00005898, PRCOL_00006468, PRCOL_00006736, PRCOL_00006761

Protein modification > acetylation (8):
- PRCOL_00001995
- PRCOL_00006302
- PRCOL_00001323
- PRCOL_00002473
- PRCOL_00005349
- PRCOL_00002723
- PRCOL_00004224
- PRCOL_00001705

Protein modification > lipidation (11):
PRCOL_00005536, PRCOL_00000120, PRCOL_00003543, PRCOL_00003451, PRCOL_00005762, PRCOL_00000052, PRCOL_00002137, PRCOL_00002453, PRCOL_00001899, PRCOL_00002257, PRCOL_00003919

Protein modification > phosphorylation (106):
PRCOL_00000146 PRCOL_00000169 PRCOL_00000302 PRCOL_00000339 PRCOL_00000486 PRCOL_00000984 PRCOL_00001128 PRCOL_00001353 PRCOL_00001392 PRCOL_00001413 PRCOL_00001571 PRCOL_00001584 PRCOL_00001593 PRCOL_00001787 PRCOL_00001815 PRCOL_00001861 PRCOL_00002038 PRCOL_00002152 PRCOL_00002166 PRCOL_00002184 PRCOL_00002191 PRCOL_00002286 PRCOL_00002403 PRCOL_00002431 PRCOL_00002551
PRCOL_00002611 PRCOL_00002669 PRCOL_00002869 PRCOL_00002888 PRCOL_00002976 PRCOL_00002995 PRCOL_00003010 PRCOL_00003126 PRCOL_00003128 PRCOL_00003144 PRCOL_00003169 PRCOL_00003172 PRCOL_00003250 PRCOL_00003310 PRCOL_00003332 PRCOL_00003338 PRCOL_00003388 PRCOL_00003430 PRCOL_00003559 PRCOL_00003623 PRCOL_00003638 PRCOL_00003781 PRCOL_00003920 PRCOL_00003935 PRCOL_00004015
PRCOL_00004048 PRCOL_00004072 PRCOL_00004134 PRCOL_00004152 PRCOL_00004168 PRCOL_00004186 PRCOL_00004202 PRCOL_00004234 PRCOL_00004241 PRCOL_00004273 PRCOL_00004356 PRCOL_00004417 PRCOL_00004418 PRCOL_00004427 PRCOL_00004502 PRCOL_00004603 PRCOL_00004655 PRCOL_00004674 PRCOL_00004711 PRCOL_00004715 PRCOL_00004788 PRCOL_00004963 PRCOL_00005161 PRCOL_00005199 PRCOL_00005235
PRCOL_00005285 PRCOL_00005288 PRCOL_00005409 PRCOL_00005413 PRCOL_00005460 PRCOL_00005493 PRCOL_00005502 PRCOL_00005512 PRCOL_00005523 PRCOL_00005530 PRCOL_00005759 PRCOL_00005785 PRCOL_00005873 PRCOL_00006074 PRCOL_00006425 PRCOL_00006428 PRCOL_00006459 PRCOL_00006471 PRCOL_00006478 PRCOL_00006581 PRCOL_00006618 PRCOL_00006653 PRCOL_00006669 PRCOL_00006846 PRCOL_00006891
PRCOL_00006903 PRCOL_00006945 PRCOL_00006987 PRCOL_00006990 PRCOL_00007073 PRCOL_00007272

Protein modification > tyrosine sulfation (1):
- PRCOL_00001963

Protein modification > S-nitrosylation (1):
PRCOL_00003320

Protein modification > S-glutathionylation (3):
- PRCOL_00005057
- PRCOL_00006081
- PRCOL_00004650

Protein modification > hydroxylation (7):
- PRCOL_00005422
- PRCOL_00002604
- PRCOL_00005316
- PRCOL_00006018
- PRCOL_00001530
- PRCOL_00003983
- PRCOL_00005802
